One subsystem of AGORA2 Curvibacter gracilis ATCC BAA 807, a genome-scale metabolic model of Curvibacter gracilis ATCC BAA 807, version 2.01: 13 reactions and 35 genes.

- (R)-3-((R)-3-Hydroxybutanoyloxy)butanoate + H2O ⇌ 2 (R)-3-hydroxybutyrate + H+ in the cytosol. R-3-R-3-Hydroxybutanoyloxy-butanoate hydroxybutanoylhydrolase, encoded by L880_RS0110425.
- (R)-3-hydroxybutyrate + NAD+ ⇌ Acetoacetate + H+ + NADH in the cytosol. (R)-3-Hydroxybutanoate:NAD+ oxidoreductase (EC 1.1.1.30), encoded by L880_RS0129930 or L880_RS0105350.
- Acetoacetyl-CoA + Acetate ⇌ Acetoacetate + Acetyl-CoA in the cytosol. Acetyl-CoA:acetoacetyl-CoA transferase, reversible (EC 2.8.3.8), encoded by (L880_RS31500 or L880_RS0112890) and L880_RS0112890.
- Acetate + Butanoyl-CoA ⇌ Acetyl-CoA + Butyrate in the cytosol. Acetyl-CoA:butyrate-CoA transferase, reversible (EC 2.8.3.8), encoded by L880_RS0112890 and (L880_RS31500 or L880_RS0112890).
- H+ + trans-Hex-2-enoyl-CoA + NADH ⇌ Hexanoyl-CoA (n-C6:0CoA) + NAD+ in the cytosol. acyl-CoA dehydrogenase (hexanoyl-CoA) (EC 1.3.8.1), encoded by L880_RS0112885 or L880_RS0129205 or L880_RS0112995 or L880_RS31925 or L880_RS0109595 or L880_RS0117155.
- R R 2 3 Butanediol + NAD+ ⇌ (R)-Acetoin + H+ + NADH in the cytosol. R R butanediol dehydrogenase (EC 1.1.1.4), encoded by L880_RS0112525.
- Hydroxymethylglutaryl-CoA → Acetoacetate + Acetyl-CoA in the cytosol. Hydroxymethylglutaryl-CoA lyase (EC 4.1.3.4), encoded by L880_RS0114020 or L880_RS0115285 or L880_RS0128560.
- D-Malate + NAD+ → CO2 + NADH + Pyruvate in the cytosol. malate decarboxylating oxidoreductase (decarboxylating) (EC 1.1.1.83), encoded by (L880_RS0110795 or L880_RS0121715 or L880_RS0121850) and (L880_RS0121850 or L880_RS0110795 or L880_RS0121715).
- Acetoacetyl-CoA + H+ + NADPH → (S)-3-hydroxybutanoyl-CoA(4-) + NADP+ in the cytosol. acetoacetyl-CoA reductase reversible, encoded by L880_RS0130715.
- (S)-3-hydroxybutanoyl-CoA(4-) ⇌ (R)-3-hydroxybutanoyl-CoA(4-) in the cytosol. (S)-3-Hydroxybutanoyl-coa[c] 3-epimerase (EC 5.1.2.3), encoded by L880_RS0118655 or L880_RS0129220 or L880_RS0103480.
- (S,S)-2,3-Butanediol + NAD+ ⇌ (S)-Acetoin + H+ + NADH in the cytosol. (S,S)-Butane-2,3-diol:NAD+ oxidoreductase (EC 1.1.1.76), encoded by L880_RS0112525.
- crotonoyl-CoA(4-) + H+ + NADH ⇌ Butanoyl-CoA + NAD+ in the cytosol. acyl-CoA dehydrogenase (butanoyl-CoA) (EC 1.3.8.1), encoded by (L880_RS0112885 or L880_RS0112995 or L880_RS31925 or L880_RS0129205 or L880_RS0109595 or L880_RS0117155) or (L880_RS0120820 or L880_RS0127215 or L880_RS0126790 or L880_RS0123425 or L880_RS0114495 or L880_RS0128625 or L880_RS0115200 or L880_RS31980 or L880_RS0120215 or L880_RS0112630 or L880_RS0130240 or L880_RS0130205).
- Butanoyl-CoA + FAD → crotonoyl-CoA(4-) + FADH2 in the cytosol. acyl-CoA dehydrogenase (butanoyl-CoA), encoded by L880_RS0128655.

Subsystem: Butanoate metabolism